A KEGG organism pathway
Organism: Xiphophorus hellerii (green swordtail) (Eukaryotes > Animals > Fishes > other Teleostei)
Genes are placed on KEGG's reference pathway by orthology. The organism may not use every step.

## Interactions and regulation (reference wiring, genes placed by orthology)
Key: -> activation, -| inhibition, => induced expression, =| repressed expression, --- binding, -+- dissociation, ..> indirect effect, -/- lost interaction, ... state change.
elf2b => casp7/116723800 [CASP7]
prdx4 -| xiap
xiap -| casp7/116723800 [CASP7]; traf4a
casp7/116723800 [CASP7] -| lmnb1/lmnb2; eif5; parp1
traf4a -> map3k5/116717242 [MAP3K5]
map3k5/116717242 [MAP3K5] -> mapk8a group (mapk8a, mapk10, mapk8b, 116714406 [JNK], 116714445 [JNK]) (indirect effect)
mapk8a group -> jun/june (phosphorylation)
jun/june => dusp10
dusp10 -| mapk8a group
eif2ak3 -> atf4a/atf4b
atf4a/atf4b -| xiap (repression)
casp10/116721891 [CASP8]/116722140 [CASP8] -> casp7/116723800 [CASP7]
egfra/116712093 [EGFR] -> kras/116735593 [KRAS]
kras/116735593 [KRAS] -> braf
braf -> mapk1/116735682 [ERK]
the complex of stk3 + sav1 + lats2/lats1 -| xiap (repression)
atm -> tp63
atr -> tp63
traf6 -> the complex of tab2 + map3k7/116709106 [MAP3K7]
map3k7/116709106 [MAP3K7] -> map2k7 (phosphorylation)
map2k7 -> mapk8a group (phosphorylation)

## Genes
apaf1 (116736841): apoptotic protease-activating factor 1 isoform X1 [K02084]
bokb (116721548): Bcl-2-related ovarian killer protein [K02561]
boka (116726229): Bcl-2-related ovarian killer protein [K02561]
traf6 (116718296): TNF receptor-associated factor 6 [K03175; EC 2.3.2.27]
eif5 (116709019): translation initiation factor 5 [K03262]
prdx4 (116728366): peroxiredoxin 2/4 [K03386; EC 1.11.1.24]
116712093: epidermal growth factor receptor [K04361; EC 2.7.10.1]
egfra (116721778): epidermal growth factor receptor [K04361; EC 2.7.10.1]
braf (116736409): serine/threonine-protein kinase B-raf isoform X1 [K04365; EC 2.7.11.1]
mapk1 (116729383): mitogen-activated protein kinase 1 [K04371; EC 2.7.11.24]
116735682: mitogen-activated protein kinase 1-like [K04371; EC 2.7.11.24]
atf4a (116720602): cyclic AMP-dependent transcription factor ATF-4 [K04374]
atf4b (116735102): cyclic AMP-dependent transcription factor ATF-4 [K04374]
116723800: caspase 7 [K04397; EC 3.4.22.60]
casp7 (116726736): caspase 7 [K04397; EC 3.4.22.60]
116721891: caspase 8 [K04398; EC 3.4.22.61]
116722140: caspase 8 [K04398; EC 3.4.22.61]
casp10 (116722737): caspase 8 [K04398; EC 3.4.22.61]
tab2 (116734627): TGF-beta-activated kinase 1 and MAP3K7-binding protein 2 isoform X1 [K04404]
stk3 (116731415): serine/threonine-protein kinase 3 [K04412]
116717242: mitogen-activated protein kinase kinase kinase 5 [K04426; EC 2.7.11.25]
map3k5 (116734003): mitogen-activated protein kinase kinase kinase 5 isoform X1 [K04426; EC 2.7.11.25]
116709106: mitogen-activated protein kinase kinase kinase 7 [K04427; EC 2.7.11.25]
map3k7 (116733629): mitogen-activated protein kinase kinase kinase 7 isoform X1 [K04427; EC 2.7.11.25]
map2k7 (116719884): dual specificity mitogen-activated protein kinase kinase 7 isoform X1 [K04431; EC 2.7.12.2]
mapk8a (116712736): mitogen-activated protein kinase 8/9/10 (c-Jun N-terminal kinase) [K04440; EC 2.7.11.24]
116714406: mitogen-activated protein kinase 8/9/10 (c-Jun N-terminal kinase) [K04440; EC 2.7.11.24]
116714445: mitogen-activated protein kinase 8/9/10 (c-Jun N-terminal kinase) [K04440; EC 2.7.11.24]
mapk10 (116723818): mitogen-activated protein kinase 10 isoform X1 [K04440; EC 2.7.11.24]
mapk8b (116726919): mitogen-activated protein kinase 8 isoform X1 [K04440; EC 2.7.11.24]
jun (116721147): transcription factor AP-1 [K04448]
june (116724071): transcription factor AP-1 [K04448]
jun (116725965): transcription factor AP-1 [K04448]
xiap (116714306): E3 ubiquitin-protein ligase XIAP-like [K04725; EC 2.3.2.27]
aifm1 (116728609): apoptosis-inducing factor 1 [K04727; EC 1.-.-.-]
atm (116707704): serine-protein kinase ATM isoform X1 [K04728; EC 2.7.11.1]
tspo (116710881): translocator protein-like [K05770]
mfn2 (116720990): mitofusin-2 [K06030; EC 3.6.5.-]
atr (116708645): serine/threonine-protein kinase ATR [K06640; EC 2.7.11.1]
lmnb1 (116723828): lamin B [K07611]
lmnb2 (116726050): lamin B [K07611]
kras (116733761): GTPase KRas isoform X1 [K07827]
116735593: GTPase HRas-like [K07827]
rhot1b (116719834): mitochondrial Rho GTPase 1 [K07870; EC 3.6.5.-]
rhot1a (116735701): mitochondrial Rho GTPase 1 [K07870; EC 3.6.5.-]
116712680: cytochrome c [K08738]
116723680: cytochrome c [K08738]
lats2 (116722695): serine/threonine-protein kinase LATS1/2 [K08791; EC 2.7.11.1]
lats1 (116734237): serine/threonine-protein kinase LATS1/2 [K08791; EC 2.7.11.1]
eif2ak3 (116708920): eukaryotic translation initiation factor 2-alpha kinase 3 [K08860; EC 2.7.11.1]
elf2b (116720815): ETS-related transcription factor Elf-2 isoform X1 [K09428]
traf4a (116737494): TNF receptor-associated factor 4 [K09848]
tp63 (116725292): tumor protein p63 [K10149]
birc6 (116713791): baculoviral IAP repeat-containing protein 6 isoform X1 [K10586; EC 2.3.2.23]
sav1 (116709295): scaffold protein salvador [K16686]
116729505: dynamin-1-like protein isoform X1 [K17065; EC 3.6.5.5]
dnm1l (116736038): dynamin-1-like protein isoform X1 [K17065; EC 3.6.5.5]
116736594: dynamin-1-like protein isoform X1 [K17065; EC 3.6.5.5]
dusp10 (116734333): dual specificity protein phosphatase 10 [K20216; EC 3.1.3.16, 3.1.3.48]
parp1 (116734490): poly [ADP-ribose] polymerase 1 [K24070; EC 2.4.2.30]

Name of this pathway: Apoptosis - fly - Xiphophorus hellerii (green swordtail)
KEGG pathway xhe04214
Class: Cellular Processes > Cell growth and death
